Pathway: Ribosome - Aeromonas allosaccharophila
KEGG pathway aall03010
Organism: Aeromonas allosaccharophila (Prokaryotes > Bacteria > other Gammaproteobacteria > Aeromonas)
The steps and any description are KEGG's general ones. This genome's genes are matched to them by orthology.
Class: Genetic Information Processing > Translation

## Genes
- I6G90_11945: 16S ribosomal RNA [K01977]
- I6G90_13510: 16S ribosomal RNA [K01977]
- I6G90_14690: 16S ribosomal RNA [K01977]
- I6G90_15490: 16S ribosomal RNA [K01977]
- I6G90_16050: 16S ribosomal RNA [K01977]
- I6G90_16380: 16S ribosomal RNA [K01977]
- I6G90_16635: 16S ribosomal RNA [K01977]
- I6G90_17470: 16S ribosomal RNA [K01977]
- I6G90_18170: 16S ribosomal RNA [K01977]
- I6G90_19305: 16S ribosomal RNA [K01977]
- I6G90_11935: 23S ribosomal RNA [K01980]
- I6G90_13500: 23S ribosomal RNA [K01980]
- I6G90_14680: 23S ribosomal RNA [K01980]
- I6G90_15475: 23S ribosomal RNA [K01980]
- I6G90_16060: 23S ribosomal RNA [K01980]
- I6G90_16390: 23S ribosomal RNA [K01980]
- I6G90_16650: 23S ribosomal RNA [K01980]
- I6G90_17480: 23S ribosomal RNA [K01980]
- I6G90_18185: 23S ribosomal RNA [K01980]
- I6G90_19315: 23S ribosomal RNA [K01980]
- rrf (I6G90_11930): 5S ribosomal RNA [K01985]
- rrf (I6G90_13495): 5S ribosomal RNA [K01985]
- rrf (I6G90_14675): 5S ribosomal RNA [K01985]
- rrf (I6G90_15470): 5S ribosomal RNA [K01985]
- rrf (I6G90_16065): 5S ribosomal RNA [K01985]
- rrf (I6G90_16395): 5S ribosomal RNA [K01985]
- rrf (I6G90_16655): 5S ribosomal RNA [K01985]
- rrf (I6G90_16665): 5S ribosomal RNA [K01985]
- rrf (I6G90_17485): 5S ribosomal RNA [K01985]
- rrf (I6G90_18190): 5S ribosomal RNA [K01985]
- rrf (I6G90_19320): 5S ribosomal RNA [K01985]
- rpsA (I6G90_03515): 30S ribosomal protein S1 [K02945]
- rpsB (I6G90_20980): 30S ribosomal protein S2 [K02967]
- rpsC (I6G90_14795): 30S ribosomal protein S3 [K02982]
- rpsD (I6G90_14705): 30S ribosomal protein S4 [K02986]
- rpsE (I6G90_14740): 30S ribosomal protein S5 [K02988]
- rpsF (I6G90_19040): 30S ribosomal protein S6 [K02990]
- rpsG (I6G90_17450): 30S ribosomal protein S7 [K02992]
- rpsH (I6G90_14755): 30S ribosomal protein S8 [K02994]
- rpsI (I6G90_14115): 30S ribosomal protein S9 [K02996]
- rpsJ (I6G90_14830): 30S ribosomal protein S10 [K02946]
- rpsK (I6G90_14710): 30S ribosomal protein S11 [K02948]
- rpsL (I6G90_17445): 30S ribosomal protein S12 [K02950]
- rpsM (I6G90_14715): 30S ribosomal protein S13 [K02952]
- rpsN (I6G90_14760): 30S ribosomal protein S14 [K02954]
- rpsO (I6G90_11740): 30S ribosomal protein S15 [K02956]
- rpsP (I6G90_18775): 30S ribosomal protein S16 [K02959]
- rpsQ (I6G90_14780): 30S ribosomal protein S17 [K02961]
- rpsR (I6G90_19045): 30S ribosomal protein S18 [K02963]
- rpsS (I6G90_14805): 30S ribosomal protein S19 [K02965]
- rpsT (I6G90_18845): 30S ribosomal protein S20 [K02968]
- rpsU (I6G90_19255): 30S ribosomal protein S21 [K02970]
- rplA (I6G90_17395): 50S ribosomal protein L1 [K02863]
- rplB (I6G90_14810): 50S ribosomal protein L2 [K02886]
- rplC (I6G90_14825): 50S ribosomal protein L3 [K02906]
- rplD (I6G90_14820): 50S ribosomal protein L4 [K02926]
- rplE (I6G90_14765): 50S ribosomal protein L5 [K02931]
- rplF (I6G90_14750): 50S ribosomal protein L6 [K02933]
- rplI (I6G90_19050): 50S ribosomal protein L9 [K02939]
- rplJ (I6G90_17400): 50S ribosomal protein L10 [K02864]
- rplK (I6G90_17390): 50S ribosomal protein L11 [K02867]
- rplL (I6G90_17405): 50S ribosomal protein L7/L12 [K02935]
- rplM (I6G90_14120): 50S ribosomal protein L13 [K02871]
- rplN (I6G90_14775): 50S ribosomal protein L14 [K02874]
- rplO (I6G90_14730): 50S ribosomal protein L15 [K02876]
- rplP (I6G90_14790): 50S ribosomal protein L16 [K02878]
- rplQ (I6G90_14695): 50S ribosomal protein L17 [K02879]
- rplR (I6G90_14745): 50S ribosomal protein L18 [K02881]
- rplS (I6G90_18790): 50S ribosomal protein L19 [K02884]
- rplT (I6G90_04705): 50S ribosomal protein L20 [K02887]
- rplU (I6G90_19725): 50S ribosomal protein L21 [K02888]
- rplV (I6G90_14800): 50S ribosomal protein L22 [K02890]
- rplW (I6G90_14815): 50S ribosomal protein L23 [K02892]
- rplX (I6G90_14770): 50S ribosomal protein L24 [K02895]
- rplY (I6G90_05520): 50S ribosomal protein L25 [K02897]
- rpmA (I6G90_19730): 50S ribosomal protein L27 [K02899]
- rpmB (I6G90_16460): 50S ribosomal protein L28 [K02902]
- rpmC (I6G90_14785): 50S ribosomal protein L29 [K02904]
- rpmD (I6G90_14735): 50S ribosomal protein L30 [K02907]
- rpmE (I6G90_15005): 50S ribosomal protein L31 [K02909]
- rpmF (I6G90_05365): 50S ribosomal protein L32 [K02911]
- rpmG (I6G90_16465): 50S ribosomal protein L33 [K02913]
- rpmH (I6G90_15855): 50S ribosomal protein L34 [K02914]
- rpmI (I6G90_04700): 50S ribosomal protein L35 [K02916]
- rpmJ (I6G90_14720): 50S ribosomal protein L36 [K02919]
